One subsystem of EMBL GEMs Mycoplasma wenyonii str Massachusetts, a genome-scale metabolic model of Mycoplasma wenyonii str Massachusetts: 10 reactions.
The model file names no subsystems; reactions are grouped by the subsystem or pathway that their identifiers have in BiGG, VMH, KEGG or MetaCyc, so a group may be only a fragment of its pathway.

- Acetaldehyde [extracellular space] ⇌ Acetaldehyde [periplasm]. Acetaldehyde transport via diffusion (extracellular to periplasm), no gene assigned.
- Aminoimidazole-riboside [extracellular space] ⇌ Aminoimidazole-riboside [periplasm]. Aminoimidazole riboside transport via diffusion extracellular to periplasm, no gene assigned.
- H2O [extracellular space] ⇌ H2O [periplasm]. H2O transport via diffusion (extracellular to periplasm), spontaneous (no gene).
- H2 [extracellular space] ⇌ H2 [periplasm]. Hydrogen transport via diffusion (extracellular to periplasm), no gene assigned.
- Ammonium [extracellular space] ⇌ Ammonium [periplasm]. Ammonia transport via diffusion (extracellular to periplasm), spontaneous (no gene).
- O2 [extracellular space] ⇌ O2 [periplasm]. Oxygen transport via diffusion (extracellular to periplasm), no gene assigned.
- L-Prolinylglycine [extracellular space] ⇌ L-Prolinylglycine [periplasm]. L-Prolinylglycine transport via diffusion (extracellular to periplasm), no gene assigned.
- Pyridoxamine [extracellular space] ⇌ Pyridoxamine [periplasm]. Pyridoxamine transport via diffusion (extracellular), no gene assigned.
- Pyridoxal [extracellular space] ⇌ Pyridoxal [periplasm]. Pyridoxal transport via diffusion (extracellular), no gene assigned.
- L-Threonine [extracellular space] ⇌ L-Threonine [periplasm]. L-threonine transport via diffusion (extracellular to periplasm), no gene assigned.

Subsystem: Transport, Outer Membrane Porin